Organism: Metarhizium anisopliae BRIP 53293. Proteins placed by automatic annotation (unreviewed entries).

Member: glycogen(starch) synthase (EC 2.4.1.11). Genes: H634G_03922 (A0A0D9P3T0)
  [(1->4)-alpha-D-glucosyl](n) + UDP-alpha-D-glucose = [(1->4)-alpha-D-glucosyl](n+1) + UDP + H(+) [RHEA:18549]
Other members. Genes: H634G_01495 (A0A0D9PB97)

Pathway: glycogen biosynthesis (glycan biosynthesis) in Metarhizium anisopliae BRIP 53293.
